Ubiquitin mediated proteolysis - Sceloporus undulatus (fence lizard)
KEGG pathway sund04120
Organism: Sceloporus undulatus (fence lizard) (Eukaryotes > Animals > Reptiles > Squamata)
Projected from a reference pathway through KEGG orthologs, so not all of it need apply to this organism.
Class: Genetic Information Processing > Folding, sorting and degradation

Protein ubiquitination plays an important role in eukaryotic cellular processes. It mainly functions as a signal for 26S proteasome dependent protein degradation. The addition of ubiquitin to proteins being degraded is performed by a reaction cascade consisting of three enzymes, named E1 (ubiquitin activating enzyme), E2 (ubiquitin conjugating enzyme), and E3 (ubiquitin ligase). Each E3 has specificity to its substrate, or proteins to be targeted by ubiquitination. Many E3s are discovered in eukaryotes and they are classified into four types: HECT type, U-box type, single RING-finger type, and multi-subunit RING-finger type. Multi-subunit RING-finger E3s are exemplified by cullin-Rbx E3s and APC/C. They consist of a RING-finger-containing subunit (RBX1 or RBX2) that functions to bind E2s, a scaffold-like cullin molecule, adaptor proteins, and a target recognizing subunit that binds substrates.

Genes
- UBE2E3 (121914160): ubiquitin-conjugating enzyme E2 E3 isoform X1 [K20217; EC 2.3.2.23]
- UBE2I (121914359): SUMO-conjugating enzyme UBC9 [K10577]
- SMURF1 (121914426): E3 ubiquitin-protein ligase SMURF1 [K04678; EC 2.3.2.26]
- SIAH1 (121914505): E3 ubiquitin-protein ligase SIAH1 isoform X1 [K04506; EC 2.3.2.27]
- MGRN1 (121914641): E3 ubiquitin-protein ligase MGRN1 isoform X1 [K10604; EC 2.3.2.27]
- STUB1 (121914672): E3 ubiquitin-protein ligase CHIP isoform X1 [K09561; EC 2.3.2.27]
- SOCS1 (121914826): suppressor of cytokine signaling 1 [K04694]
- UBA2 (121914873): SUMO-activating enzyme subunit 2 [K10685; EC 6.2.1.45]
- SYVN1 (121915107): E3 ubiquitin-protein ligase synoviolin [K10601; EC 2.3.2.27]
- PIAS3 (121915312): E3 SUMO-protein ligase PIAS3 [K16064; EC 2.3.2.-]
- SAE1 (121915331): SUMO-activating enzyme subunit 1 [K10684; EC 6.2.1.45]
- ANAPC1 (121915629): LOW QUALITY PROTEIN: anaphase-promoting complex subunit 1 [K03348]
- UBE2L6 (121915983): ubiquitin/ISG15-conjugating enzyme E2 L6 isoform X1 [K04552; EC 2.3.2.23]
- UBE2Q1 (121916095): ubiquitin-conjugating enzyme E2 Q1 [K10582; EC 2.3.2.23]
- CBLC (121916237): E3 ubiquitin-protein ligase CBL-C isoform X1 [K04707; EC 2.3.2.27]
- UBE2L3 (121916519): ubiquitin-conjugating enzyme E2 L3 isoform X1 [K04552; EC 2.3.2.23]
- PPIL2 (121916625): RING-type E3 ubiquitin-protein ligase PPIL2 [K10598; EC 5.2.1.8]
- ANAPC5 (121916695): anaphase-promoting complex subunit 5 [K03352]
- ANAPC7 (121916722): anaphase-promoting complex subunit 7 isoform X1 [K03354]
- UBA52 (121916737): ubiquitin-60S ribosomal protein L40 [K02927]
- FBXW8 (121916742): F-box/WD repeat-containing protein 8 [K10264]
- TRIM37 (121916915): E3 ubiquitin-protein ligase TRIM37 [K10608; EC 2.3.2.27]
- UBE2G1 (121917159): ubiquitin-conjugating enzyme E2 G1 isoform X1 [K10575; EC 2.3.2.23]
- 121917208: E3 ubiquitin-protein ligase CBL-B [K22517; EC 2.3.2.27]
- 121917254: E3 ubiquitin-protein ligase CBL-B [K22517; EC 2.3.2.27]
- UBE2J1 (121919028): ubiquitin-conjugating enzyme E2 J1 [K10578; EC 2.3.2.23]
- PRPF19 (121919545): pre-mRNA-processing factor 19 [K10599; EC 2.3.2.27]
- PIAS2 (121920916): E3 SUMO-protein ligase PIAS2 isoform X1 [K16063; EC 2.3.2.-]
- NEDD4L (121920943): E3 ubiquitin-protein ligase NEDD4-like isoform X1 [K13305; EC 2.3.2.26]
- UBE2O (121921171): (E3-independent) E2 ubiquitin-conjugating enzyme isoform X1 [K10581; EC 2.3.2.24]
- BIRC6 (121921427): LOW QUALITY PROTEIN: baculoviral IAP repeat-containing protein 6 [K10586; EC 2.3.2.23]
- KEAP1 (121921510): kelch-like ECH-associated protein 1 [K10456]
- SMURF2 (121921541): E3 ubiquitin-protein ligase SMURF2 [K04678; EC 2.3.2.26]
- UBA1 (121921672): ubiquitin-like modifier-activating enzyme 1 [K03178; EC 6.2.1.45]
- UBE2R2 (121921732): ubiquitin-conjugating enzyme E2 R2 [K02207; EC 2.3.2.23]
- UBE3B (121921828): ubiquitin-protein ligase E3B [K10588; EC 2.3.2.26]
- VHL (121922170): von Hippel-Lindau disease tumor suppressor [K03871]
- SKP2 (121922239): S-phase kinase-associated protein 2 [K03875]
- CDC23 (121922277): LOW QUALITY PROTEIN: cell division cycle protein 23 homolog [K03355]
- HUWE1 (121922316): E3 ubiquitin-protein ligase HUWE1 isoform X1 [K10592; EC 2.3.2.26]
- ANAPC11 (121922358): anaphase-promoting complex subunit 11 [K03358]
- MAP3K1 (121922484): LOW QUALITY PROTEIN: mitogen-activated protein kinase kinase kinase 1 [K04416; EC 2.7.11.25]
- 121922517: ubiquitin-conjugating enzyme E2 Q [K10582; EC 2.3.2.23]
- UBA3 (121922522): NEDD8-activating enzyme E1 catalytic subunit isoform X1 [K10686; EC 6.2.1.64]
- 121922537: ubiquitin-conjugating enzyme E2 E [K20217; EC 2.3.2.23]
- SKP1 (121922749): S-phase kinase-associated protein 1 [K03094]
- SOCS3 (121922796): suppressor of cytokine signaling 3 [K04696]
- UBE2B (121922819): ubiquitin-conjugating enzyme E2 B isoform X1 [K10574; EC 2.3.2.23]
- ERCC8 (121922843): DNA excision repair protein ERCC-8 isoform X1 [K10570]
- UBA7 (121923673): ubiquitin-like modifier-activating enzyme 7 [K03178; EC 6.2.1.45]
- FBXO4 (121924100): F-box only protein 4 [K10291]
- ANAPC13 (121924761): anaphase-promoting complex subunit 13 [K12456]
- BTRC (121924940): F-box/WD repeat-containing protein 1A isoform X1 [K03362]
- ANAPC16 (121925382): anaphase-promoting complex subunit 16 isoform X1 [K25229]
- TRIP12 (121925386): E3 ubiquitin-protein ligase TRIP12 isoform X1 [K10590; EC 2.3.2.26]
- CUL5 (121925506): cullin-5 [K10612]
- MID1 (121925524): E3 ubiquitin-protein ligase Midline-1 [K08285; EC 2.3.2.27]
- UBE3A (121925646): ubiquitin-protein ligase E3A isoform X1 [K10587; EC 2.3.2.26]
- UBE2D1 (121925660): ubiquitin-conjugating enzyme E2 D1 isoform X1 [K06689; EC 2.3.2.23]
- ANAPC15 (121925685): anaphase-promoting complex subunit 15 isoform X1 [K25228]
- RHOBTB1 (121925731): rho-related BTB domain-containing protein 1 isoform X1 [K07868]
- HERC2 (121925827): E3 ubiquitin-protein ligase HERC2 [K10595; EC 2.3.2.26]
- 121925967: elongin-C-like [K03872]
- CUL3 (121926095): cullin-3 [K03869]
- 121926386: LOW QUALITY PROTEIN: cullin-4A-like [K10609]
- HERC4 (121926396): probable E3 ubiquitin-protein ligase HERC4 isoform X1 [K10615; EC 2.3.2.26]
- AIRE (121926426): autoimmune regulator [K10603]
- RNF7 (121926490): RING-box protein 2 isoform X1 [K10611]
- UBE2G2 (121926573): ubiquitin-conjugating enzyme E2 G2 isoform X1 [K04555; EC 2.3.2.23]
- 121926885: F-box and WD-40 domain protein 7 [K10260]
- 121926944: anaphase-promoting complex subunit 6 [K03353]
- BIRC2 (121927176): baculoviral IAP repeat-containing protein 2 isoform X1 [K16060]
- UBE2C (121927577): ubiquitin-conjugating enzyme E2 C [K06688; EC 2.3.2.23]
- UBE2U (121927586): ubiquitin-conjugating enzyme E2 U isoform X1 [K10584; EC 2.3.2.23]
- DDB2 (121927602): DNA damage-binding protein 2 isoform X1 [K10140]
- 121928144: elongin-C [K03872]
- COP1 (121928299): E3 ubiquitin-protein ligase COP1 isoform X1 [K10143; EC 2.3.2.27]
- WWP1 (121928360): NEDD4-like E3 ubiquitin-protein ligase WWP1 isoform X1 [K05633; EC 2.3.2.26]
- UBE2D2 (121928707): ubiquitin-conjugating enzyme E2 D2 [K06689; EC 2.3.2.23]
- UBE2QL1 (121928729): ubiquitin-conjugating enzyme E2Q-like protein 1 [K10582; EC 2.3.2.23]
- 121929085: ubiquitin-large subunit ribosomal protein L40e [K02927]
- 121929150: E3 ubiquitin-protein ligase EDD1 [K10593; EC 2.3.2.26]
- BIRC7 (121929519): baculoviral IAP repeat-containing protein 7 [K16061]
- TRAF6 (121929536): TNF receptor-associated factor 6 [K03175; EC 2.3.2.27]
- UBE2W (121929559): ubiquitin-conjugating enzyme E2 W [K10688; EC 2.3.2.23, 2.3.2.25]
- ITCH (121929870): E3 ubiquitin-protein ligase Itchy homolog [K05632; EC 2.3.2.26]
- CDC20 (121930067): cell division cycle protein 20 homolog [K03363]
- NHLRC1 (121930101): E3 ubiquitin-protein ligase NHLRC1 [K10602; EC 2.3.2.27]
- FBXW11 (121930451): LOW QUALITY PROTEIN: F-box/WD repeat-containing protein 11 [K03362]
- UBE2F (121930507): NEDD8-conjugating enzyme UBE2F isoform X1 [K10687; EC 2.3.2.34]
- 121930514: Rho-related BTB domain-containing protein 1/2 [K07868]
- HERC3 (121930599): probable E3 ubiquitin-protein ligase HERC3 [K10614; EC 2.3.2.26]
- UBE2H (121930613): ubiquitin-conjugating enzyme E2 H [K10576; EC 2.3.2.23]
- UBE2D3 (121930742): ubiquitin-conjugating enzyme E2 D3 isoform X1 [K06689; EC 2.3.2.23]
- MDM2 (121930774): E3 ubiquitin-protein ligase Mdm2 isoform X1 [K06643; EC 2.3.2.27]
- UBE2K (121930967): ubiquitin-conjugating enzyme E2 K [K04649; EC 2.3.2.23]
- FBXW7 (121930999): F-box/WD repeat-containing protein 7 isoform X1 [K10260]
- UBOX5 (121931276): RING finger protein 37 [K10600; EC 2.3.2.27]
- FANCL (121931388): E3 ubiquitin-protein ligase FANCL isoform X1 [K10606; EC 2.3.2.27]
- ANAPC10 (121931424): anaphase-promoting complex subunit 10 isoform X1 [K03357]
- ANAPC4 (121931474): anaphase-promoting complex subunit 4 isoform X1 [K03351]
- RBX1 (121932202): E3 ubiquitin-protein ligase RBX1 [K03868; EC 2.3.2.32]
- UBE2N (121932208): ubiquitin-conjugating enzyme E2 N isoform X1 [K10580; EC 2.3.2.23]
- CUL1 (121932531): cullin-1 [K03347]
- HERC1 (121932606): LOW QUALITY PROTEIN: probable E3 ubiquitin-protein ligase HERC1 [K10594; EC 2.3.2.26]
- 121932865: E3 SUMO-protein ligase PML [K10054; EC 2.3.2.-]
- PML (121932867): protein PML isoform X1 [K10054; EC 2.3.2.-]
- ELOB (121933039): elongin-B isoform X1 [K03873]
- PIAS1 (121933109): E3 SUMO-protein ligase PIAS1 isoform X1 [K04706; EC 2.3.2.-]
- NEDD4 (121933218): LOW QUALITY PROTEIN: E3 ubiquitin-protein ligase NEDD4 [K10591; EC 2.3.2.26]
- RHOBTB2 (121933237): LOW QUALITY PROTEIN: rho-related BTB domain-containing protein 2 [K07868]
- UBE2Z (121934082): ubiquitin-conjugating enzyme E2 Z [K10585; EC 2.3.2.23]
- CUL2 (121934107): cullin-2 [K03870]
- UBE3C (121934136): ubiquitin-protein ligase E3C isoform X1 [K10589; EC 2.3.2.26]
- UBE2E1 (121934165): ubiquitin-conjugating enzyme E2 E1 [K20217; EC 2.3.2.23]
- RPS27A (121934341): ubiquitin-40S ribosomal protein S27a [K02977]
- UBE2Q2 (121934381): ubiquitin-conjugating enzyme E2 Q2 isoform X1 [K10582; EC 2.3.2.23]
- DDB1 (121934402): DNA damage-binding protein 1 [K10610]
- CBL (121934432): E3 ubiquitin-protein ligase CBL isoform X1 [K04707; EC 2.3.2.27]
- UBE2M (121934620): NEDD8-conjugating enzyme Ubc12 [K10579; EC 2.3.2.34]
- UBA6 (121934711): ubiquitin-like modifier-activating enzyme 6 [K10699; EC 6.2.1.45]
- BRCA1 (121934862): breast cancer type 1 susceptibility protein isoform X1 [K10605; EC 2.3.2.27]
- CDC27 (121934882): cell division cycle protein 27 homolog isoform X1 [K03350]
- UBE2S (121934909): ubiquitin-conjugating enzyme E2 S [K10583; EC 2.3.2.23]
- 121935320: suppressor of cytokine signaling 3 [K04696]
- UBE4A (121935433): ubiquitin conjugation factor E4 A isoform X1 [K10596; EC 2.3.2.27]
- DET1 (121935568): DET1 homolog [K10571]
- FBXO2 (121936148): F-box only protein 2 [K10099]
- 121936212: kelch-like protein 9/13 [K10447]
- FZR1 (121936222): fizzy-related protein homolog [K03364]
- UBE4B (121936254): ubiquitin conjugation factor E4 B isoform X1 [K10597; EC 2.3.2.27]
- UBE2A (121936294): ubiquitin-conjugating enzyme E2 A [K10573; EC 2.3.2.23]
- PRKN (121936318): E3 ubiquitin-protein ligase parkin [K04556; EC 2.3.2.31]
- ANAPC2 (121936325): anaphase-promoting complex subunit 2 [K03349]
- CUL4B (121936672): cullin-4B [K10609]
- TRIM32 (121936742): E3 ubiquitin-protein ligase TRIM32 [K10607; EC 2.3.2.27]
- XIAP (121936807): E3 ubiquitin-protein ligase XIAP [K04725; EC 2.3.2.27]
- UBE2J2 (121936928): ubiquitin-conjugating enzyme E2 J2 [K04554; EC 2.3.2.23]
- CDC34 (121937024): ubiquitin-conjugating enzyme E2 R1 [K02207; EC 2.3.2.23]
- PIAS4 (121937067): E3 SUMO-protein ligase PIAS4 isoform X1 [K16065; EC 2.3.2.27]
- CDC26 (121937233): anaphase-promoting complex subunit CDC26 [K03359]
- 121937294: kelch-like protein 9/13 [K10447]
- WWP2 (121937574): NEDD4-like E3 ubiquitin-protein ligase WWP2 isoform X1 [K05630; EC 2.3.2.26]

Related pathways
- Proteasome
